Ligilactobacillus salivarius Y20
================================

Carbohydrate-active enzymes of this genome, by CAZy family (locus or protein name [GenBank protein]).
Taxonomy ID: 1624
Lineage: cellular organisms; Bacteria; Bacillati; Bacillota; Bacilli; Lactobacillales; Lactobacillaceae; Ligilactobacillus
Glycoside Hydrolases (GH) in 16 proteins; GlycosylTransferases (GT) in 36 proteins; Carbohydrate Esterases (CE) in 1 proteins; Carbohydrate-Binding Modules (CBM) in 11 proteins

GH2
  LRS64_07480 [XRD91709.1]
GH13
  LRS64_01590 (TreC) [XRD92198.1]
  LRS64_02700 [XRD92408.1]
GH25
  LRS64_06895 [XRD91613.1]
GH25+CBM50+CBM50
  LRS64_06845 [XRD91603.1]
GH32
  LRS64_00120 [XRD91938.1]
GH36
  LRS64_04055 [XRD92658.1]
  LRS64_07450 [XRD91703.1]
GH65
  LRS64_02750 [XRD92416.1]
GH73
  LRS64_01430 [XRD92166.1]
  LRS64_02595 [XRD92388.1]
GH126
  LRS64_04005 [XRD92648.1]
GHnc
  LRS64_06910 [XRD91616.1]
GT2
  LRS64_04020 [XRD92651.1]
  LRS64_01460 [XRD92172.1]
  LRS64_05230 [XRD91321.1]
  LRS64_04170 [XRD91117.1]
  LRS64_01345 [XRD92150.1]
  LRS64_08255 [XRD91843.1]
  LRS64_01285 [XRD92141.1]
  LRS64_00410 [XRD91990.1]
  LRS64_04165 [XRD91116.1]
  LRS64_01355 [XRD92152.1]
  LRS64_00090 [XRD91932.1]
GT4
  LRS64_04210 [XRD91125.1]
  LRS64_07410 [XRD91695.1]
  LRS64_01440 [XRD92168.1]
  LRS64_04150 [XRD91113.1]
  LRS64_07415 [XRD91696.1]
  LRS64_04160 [XRD91115.1]
  LRS64_04190 [XRD91121.1]
  LRS64_04155 [XRD91114.1]
GT5
  LRS64_02690 (GlgA) [XRD92406.1]
GT8
  LRS64_01335 (fragment) [XRD92148.1]
GT14
  LRS64_01435 [XRD92167.1]
GT26
  LRS64_02875 [XRD92433.1]
GT28
  LRS64_03880 (MurG) [XRD92624.1]
GT32
  LRS64_05235 [XRD91322.1]
GT35
  LRS64_02695 [XRD92407.1]
GT51
  LRS64_06420 [XRD91546.1]
  LRS64_04410 [XRD91162.1]
GT111
  LRS64_01280 [XRD92140.1]
GT113
  LRS64_01445 [XRD92169.1]
  LRS64_05240 [XRD91323.1]
GT119
  LRS64_05690 [XRD91410.1]
  LRS64_05430 [XRD91358.1]
GT125
  LRS64_01450 [XRD92170.1]
  LRS64_08280 [XRD91848.1]
GT131
  LRS64_01350 [XRD92151.1]
CE9
  LRS64_01840 (NagA) [XRD92246.1]
CBM34+GH13
  LRS64_00110 [XRD91936.1]
  LRS64_02670 [XRD92402.1]
CBM48+GH13
  LRS64_02675 (GlgB) [XRD92403.1]
CBM50
  LRS64_03950 [XRD92637.1]
  LRS64_02815 [XRD92685.1]
  LRS64_03940 [XRD92635.1]
  LRS64_02210 [XRD92319.1]
  LRS64_04545 [XRD91187.1]
  LRS64_07490 [XRD91711.1]
CBM50+CBM50
  LRS64_08595 [XRD91910.1]